S-adenosyl-L-methionine biosynthesis in Clonorchis sinensis

Class: Amino-acid biosynthesis. Proteins placed by automatic annotation (unreviewed entries).

Sub-pathway: S-adenosyl-L-methionine from L-methionine
Step 1 of 1: methionine adenosyltransferase (EC 2.5.1.6). Genes: CLF_103751 (G7YAB0)
  L-methionine + ATP + H2O = S-adenosyl-L-methionine + phosphate + diphosphate [RHEA:21080]

Not placed at a step:
Other members. Genes: CSKR_100905 (A0A8T1MFS1)
